A KEGG organism pathway
Organism: Watersipora subatra (red ripple bryozoan) (Eukaryotes > Animals > other Protostomes > Bryozoa)
Projected from a reference pathway through KEGG orthologs, so not all of it need apply to this organism.
Only part of this genome's gene assignments is listed here.

[Genes]
  137393618: serine/threonine-protein phosphatase 2A catalytic subunit [K04382; EC 3.1.3.16]
  137401186: ATP-dependent RNA helicase UAP56/SUB2 [K12812; EC 5.6.2.7]
  137388923: protein mago nashi [K12877]
  137391811: nuclear cap-binding protein subunit 1 [K12882]
  137400139: ATP-dependent RNA helicase [K13025; EC 5.6.2.7]
  137390005: COMPASS component SWD2 [K14962]

The pathway described above: mRNA surveillance pathway - Watersipora subatra (red ripple bryozoan)
KEGG pathway wsb03015
Class: Genetic Information Processing > Translation
